UMP biosynthesis via de novo pathway in Thermus thermophilus HB8

Class: Pyrimidine metabolism. Proteins placed by automatic annotation (unreviewed entries).

Sub-pathway: UMP from orotate
Step 2 of 2: orotidine-5'-phosphate decarboxylase (EC 4.1.1.23). Genes: pyrF (TTHA1743, Q5SHI7)
  orotidine 5'-phosphate + H(+) = UMP + CO2 [RHEA:11596]
